Teichoic acid biosynthesis - Metabacillus rhizosphaerae
KEGG pathway mrl00552
Organism: Metabacillus rhizosphaerae (Prokaryotes > Bacteria > Bacilli > Metabacillus)
Genes are placed on KEGG's reference pathway by orthology. The organism may not use every step.
Class: Metabolism > Glycan biosynthesis and metabolism

[Reactions]
  di-trans,poly-cis-Undecaprenyl diphosphate => di-trans,poly-cis-Undecaprenyl phosphate. di-trans,poly-cis-Undecaprenyl diphosphate + H2O <=> di-trans,poly-cis-Undecaprenyl phosphate + Orthophosphate (R05627, EC 3.6.1.27). Catalysed by undecaprenyl-diphosphatase: WCV66_07150, WCV66_21630; undecaprenyl-diphosphatase: WCV66_18805.
  UDP-N-acetyl-D-glucosamine + di-trans,poly-cis-Undecaprenyl phosphate => N-Acetyl-alpha-D-glucosaminyl-diphospho-ditrans,octacis-undecaprenol. UDP-N-acetyl-D-glucosamine + di-trans,poly-cis-Undecaprenyl phosphate <=> N-Acetyl-alpha-D-glucosaminyl-diphospho-ditrans,octacis-undecaprenol + UMP (R12859, EC 2.7.8.33). Catalysed by UDP-GlcNAc:undecaprenyl-phosphate/decaprenyl-phosphate GlcNAc-1-phosphate transferase: WCV66_05965.
  UDP-N-acetyl-alpha-D-glucosamine => UDP-2-acetamido-4-dehydro-2,6-dideoxyglucose. UDP-N-acetyl-alpha-D-glucosamine <=> UDP-2-acetamido-4-dehydro-2,6-dideoxyglucose + H2O (R10266, EC 4.2.1.135). Catalysed by UDP-N-acetylglucosamine 4,6-dehydratase: WCV66_12135.
  UDP-D-glucose + 1,2-Diacyl-sn-glycerol => beta-Glc-DAG. UDP-D-glucose + 1,2-Diacyl-sn-glycerol <=> UDP + beta-Glc-DAG (R12898, EC 2.4.1.315). Catalysed by processive 1,2-diacylglycerol beta-glucosyltransferase: WCV66_13885.
  UDP-D-glucose + beta-Glc-DAG => Glc2-DAG. UDP-D-glucose + beta-Glc-DAG <=> UDP + Glc2-DAG (R12899, EC 2.4.1.315). Catalysed by processive 1,2-diacylglycerol beta-glucosyltransferase: WCV66_13885.
  Phosphatidylglycerol + Glc2-DAG => GroP-Glc2DAG. Phosphatidylglycerol + Glc2-DAG <=> 1,2-Diacyl-sn-glycerol + GroP-Glc2DAG (R12900, EC 2.7.8.20). Catalysed by lipoteichoic acid synthase: WCV66_12010, WCV66_14925.
  Phosphatidylglycerol + GroP-Glc2DAG => Polyglycerolphosphate lipoteichoic acid. n Phosphatidylglycerol + GroP-Glc2DAG <=> n 1,2-Diacyl-sn-glycerol + Polyglycerolphosphate lipoteichoic acid (R12901). Catalysed by lipoteichoic acid synthase: WCV66_12010, WCV66_14925.
  Phosphatidylglycerol + GroP-Gal-Glc-DAG => Polyglycerolphosphate lipoteichoic acid. n Phosphatidylglycerol + GroP-Gal-Glc-DAG <=> n 1,2-Diacyl-sn-glycerol + Polyglycerolphosphate lipoteichoic acid (R12813). Catalysed by lipoteichoic acid synthase: WCV66_12010, WCV66_14925.

[Other genes on the map]
  WCV66_05825: LytR family transcriptional regulator [K01005; EC 2.7.8.-]
  WCV66_05970: LCP family protein [K01005; EC 2.7.8.-]
  WCV66_08415: LCP family protein [K01005; EC 2.7.8.-]
